NADP biosynthesis

Organism: Micromonas pusilla CCMP1545
Source: MpusillaCyc enzyme list, placed on PMN pathways by enzyme name (computationally predicted pathway/genome database)

Identifier: PWY-8148
Pathway class: NAD Metabolism
Linked pathways: NAD+ -> NAD Biosynthesis
Evidence in the reference record: experimental

Steps:
1. NAD+ + ATP => H+ + NADP+ + ADP (EC 2.7.1, 2.7.1.23; NAD-KIN-RXN)
   enzyme: NAD kinase, encoded by 51885EUGENE2000000051, MICPUC2.EUGENE.0000090546

Genes (2): 51885EUGENE2000000051, MICPUC2.EUGENE.0000090546
